Membrane bioenergetics in Streptomyces sparsogenes ATCC 25498
Subsystem of EMBL GEMs Streptomyces sparsogenes ATCC 25498, a genome-scale metabolic model of Streptomyces sparsogenes ATCC 25498. It holds 4 reactions and 5 genes.
The model file names no subsystems; reactions are grouped by the subsystem or pathway that their identifiers have in BiGG, VMH, KEGG or MetaCyc, so a group may be only a fragment of its pathway.

reaction | equation | compartment | EC | gene rule | PMID
FMNRy: FMN reductase  NADPH dependent | FMN + H+ + NADPH -> NADP+ + Flavin mononucleotide reduced | cytosol | - | - | -
CYTB_B2: Menaquinol oxidase  71 protons | 2 H+ [cytosol] + 0.5 O2 [cytosol] + Menaquinol 7 [cytosol] -> H2O [cytosol] + 2 H+ [extracellular space] + Menaquinone 7 [cytosol] | several | - | WP_065961877.1 and WP_065961878.1 | -
NADH4: NADH dehydrogenase  Menaquinone 7  no proton | H+ + NADH + Menaquinone 7 -> NAD+ + Menaquinol 7 | cytosol | - | WP_076972194.1 | -
NTR3B: Nitrate reductase | 2 H+ [cytosol] + Nitrate [cytosol] + Menaquinol 7 [cytosol] -> H2O [cytosol] + Nitrite [cytosol] + 2 H+ [extracellular space] + Menaquinone 7 [cytosol] | several | - | WP_065959024.1 and WP_076970988.1 | -